Organism: Cucumis sativus. Proteins placed by automatic annotation (unreviewed entries).

Sub-pathway: 2-amino-4-hydroxy-6-hydroxymethyl-7,8-dihydropteridine diphosphate from 7,8-dihydroneopterin triphosphate
Step 3 of 4: dihydroneopterin aldolase (EC 4.1.2.25). Genes: Csa_4G026280 (A0A0A0KU85)
  7,8-dihydroneopterin = 6-hydroxymethyl-7,8-dihydropterin + glycolaldehyde [RHEA:10540]

Sub-pathway: 4-aminobenzoate from chorismate
Step 1 of 2: aminodeoxychorismate synthase (EC 2.6.1.85). Genes: Csa_5G623430 (A0A0A0KTM2)
  chorismate + L-glutamine = 4-amino-4-deoxychorismate + L-glutamate [RHEA:11672]

Sub-pathway: 7,8-dihydrofolate from 2-amino-4-hydroxy-6-hydroxymethyl-7,8-dihydropteridine diphosphate and 4-aminobenzoate
Step 1 of 2: dihydropteroate synthase (EC 2.5.1.15); 2-amino-4-hydroxy-6-hydroxymethyldihydropteridine diphosphokinase (EC 2.7.6.3). Genes: Csa_5G190480 (A0A0A0KP07)
  (7,8-dihydropterin-6-yl)methyl diphosphate + 4-aminobenzoate = 7,8-dihydropteroate + diphosphate [RHEA:19949]
  6-hydroxymethyl-7,8-dihydropterin + ATP = (7,8-dihydropterin-6-yl)methyl diphosphate + AMP + H(+) [RHEA:11412]

Sub-pathway: 5,6,7,8-tetrahydrofolate from 7,8-dihydrofolate
Step 1 of 1: dihydrofolate reductase (EC 1.5.1.3); thymidylate synthase (EC 2.1.1.45). Genes: Csa_2G248730 (A0A0A0LPA5)
  (6S)-5,6,7,8-tetrahydrofolate + NADP(+) = 7,8-dihydrofolate + NADPH + H(+) [RHEA:15009]
  dUMP + (6R)-5,10-methylene-5,6,7,8-tetrahydrofolate = 7,8-dihydrofolate + dTMP [RHEA:12104]

Pathway: tetrahydrofolate biosynthesis (cofactor biosynthesis) in Cucumis sativus.
